Pathway: Phagosome - Anomalospiza imberbis (cuckoo-finch)
KEGG pathway aib04145
Organism: Anomalospiza imberbis (cuckoo-finch) (Eukaryotes > Animals > Birds > Passeriformes)
The steps and any description are KEGG's general ones. This genome's genes are matched to them by orthology.
Only part of this genome's gene assignments is listed here.
Class: Cellular Processes > Transport and catabolism

Phagocytosis is the process of taking in relatively large particles by a cell, and is a central mechanism in the tissue remodeling, inflammation, and defense against infectious agents. A phagosome is formed when the specific receptors on the phagocyte surface recognize ligands on the particle surface. After formation, nascent phagosomes progressively acquire digestive characteristics. This maturation of phagosomes involves regulated interaction with the other membrane organelles, including recycling endosomes, late endosomes and lysosomes. The fusion of phagosomes and lysosomes releases toxic products that kill most bacteria and degrade them into fragments. However, some bacteria have strategies to escape the bactericidal mechanisms associated with phagocytosis and survive within host phagocytes.

## Interactions and regulation (reference wiring, genes placed by orthology)
- The complex of EEA1 + RAB5A/RAB5B/RAB5C binds PIK3C3.
- The complex of DYNC1H1/DYNC1I2/DYNC1I1 + RAB7A/RAB7B + RILP binds TUBB group (TUBB, TUBB6, TUBB3, TUBB1, TUBB4B, 137478535 [TUBB], 137478596 [TUBB]).

## Genes
- PIK3C3 (137464932): phosphatidylinositol 3-kinase [K00914; EC 2.7.1.137]
- PIKFYVE (137477230): 1-phosphatidylinositol-3-phosphate 5-kinase [K00921; EC 2.7.1.150]
- PIK3CD (137461767): phosphatidylinositol-4,5-bisphosphate 3-kinase catalytic subunit alpha/beta/delta [K00922; EC 2.7.1.153]
- PIK3CA (137479776): phosphatidylinositol-4,5-bisphosphate 3-kinase catalytic subunit alpha/beta/delta [K00922; EC 2.7.1.153]
- PIK3CB (137480242): phosphatidylinositol-4,5-bisphosphate 3-kinase catalytic subunit alpha/beta/delta [K00922; EC 2.7.1.153]
- CTSB (137470140): cathepsin B [K01363; EC 3.4.22.1]
- 137463129: cathepsin L [K01365; EC 3.4.22.15]
- CTSL (137464450): cathepsin L [K01365; EC 3.4.22.15]
- 137463665: cathepsin S [K01368; EC 3.4.22.27]
- CTSK (137463644): cathepsin K [K01371; EC 3.4.22.38]
- DNM3 (137479064): dynamin 1/3 [K01528; EC 3.6.5.5]
- DNM1 (137486244): dynamin 1/3 [K01528; EC 3.6.5.5]
- ATP6V1H (137473175): V-type H+-transporting ATPase subunit H [K02144]
- ATP6V0D2 (137471342): V-type H+-transporting ATPase subunit d [K02146]
- ATP6V0D1 (137481281): V-type H+-transporting ATPase subunit d [K02146]
- ATP6V1B2 (137463392): V-type H+-transporting ATPase subunit B [K02147]
- ATP6V1B1 (137473275): V-type H+-transporting ATPase subunit B [K02147]
- ATP6V1C2 (137470296): V-type H+-transporting ATPase subunit C [K02148]
- ATP6V1C1 (137470305): V-type H+-transporting ATPase subunit C [K02148]
- ATP6V1D (137475643): V-type H+-transporting ATPase subunit D [K02149]
- ATP6V1E1 (137474849): V-type H+-transporting ATPase subunit E [K02150]
- ATP6V1G3 (137479254): V-type H+-transporting ATPase subunit G [K02152]
- ATP6V1G1 (137486305): V-type H+-transporting ATPase subunit G [K02152]
- ATP6V0E2 (137478166): V-type H+-transporting ATPase subunit e [K02153]
- ATP6V0E1 (137483236): V-type H+-transporting ATPase subunit e [K02153]
- ATP6V0A4 (137474389): V-type H+-transporting ATPase subunit a [K02154]
- TCIRG1 (137476340): V-type H+-transporting ATPase subunit a [K02154]
- ATP6V0A2 (137484500): V-type H+-transporting ATPase subunit a [K02154]
- ATP6V0A1 (137486814): V-type H+-transporting ATPase subunit a [K02154]
- PIK3R2 (137463108): phosphoinositide-3-kinase regulatory subunit alpha/beta/delta [K02649]
- PIK3R1 (137464681): phosphoinositide-3-kinase regulatory subunit alpha/beta/delta [K02649]
- PIK3R3 (137478635): phosphoinositide-3-kinase regulatory subunit alpha/beta/delta [K02649]
- ATP6V0B (137478942): V-type H+-transporting ATPase 21kDa proteolipid subunit [K03661]
- 137465675: complement component 3 [K03990]
- THBS3 (137463787): thrombospondin-3 [K04659]
- CFTR (137473857): cystic fibrosis transmembrane conductance regulator [K05031; EC 5.6.1.6]
- 137473125: toll-like receptor 1 [K05398]
- 137482130: actin beta/gamma 1 [K05692]
- ACTB (137483778): actin beta/gamma 1 [K05692]
- ACTG1 (137485415): actin beta/gamma 1 [K05692]
- ITGB1 (137462664): integrin beta 1 [K05719]
- SYK (137465424): spleen tyrosine kinase [K05855; EC 2.7.10.2]
- CD36 (137473697): CD36 antigen [K06259]
- ITGB2 (137477419): integrin beta 2 [K06464]
- ITGA2 (137465290): integrin alpha 2 [K06481]
- ITGA5 (137486612): integrin alpha 5 [K06484]
- ITGAV (137477409): integrin alpha V [K06487]
- ITGB3 (137486886): integrin beta 3 [K06493]
- LAMP1 (137468447): lysosomal-associated membrane protein 1/2 [K06528]
- LAMP2 (137482494): lysosomal-associated membrane protein 1/2 [K06528]
- ITGB5 (137476905): integrin beta 5 [K06588]
- SEC61G (137481092): protein transport protein SEC61 subunit gamma and related proteins [K07342]
- TUBB (137464136): tubulin beta [K07375]
- TUBB6 (137475426): tubulin beta [K07375]
- 137478535: tubulin beta [K07375]
- 137478596: tubulin beta [K07375]
- TUBB3 (137481497): tubulin beta [K07375]
- TUBB1 (137484280): tubulin beta [K07375]
- TUBB4B (137486324): tubulin beta [K07375]
- RAC2 (137474535): Ras-related C3 botulinum toxin substrate 2 [K07860]
- RAB27A (137481979): Ras-related protein Rab-27A [K07885]
- RAB5A (137483921): Ras-related protein Rab-5A [K07887]
- RAB5B (137466794): Ras-related protein Rab-5B [K07888]
- RAB5C (137486836): Ras-related protein Rab-5C [K07889]
- RAB7A (137480677): Ras-related protein Rab-7A [K07897; EC 3.6.5.2]
- RAB7B (137462558): Ras-related protein Rab-7B [K07898]
- CYBA (137481478): cytochrome b-245, alpha polypeptide [K08009]
- NCF2 (137479206): neutrophil cytosolic factor 2 [K08010]
- CALR (137467348): calreticulin [K08057]
- PIK3R4 (137482838): phosphoinositide-3-kinase, regulatory subunit 4 [K08333; EC 2.7.11.1]
- BECN1 (137486594): beclin [K08334]
- ATG7 (137480470): ubiquitin-like modifier-activating enzyme ATG7 [K08337]
- ATG5 (137470619): autophagy-related protein 5 [K08339]
- GABARAPL1 (137474247): GABA(A) receptor-associated protein [K08341]
- GABARAPL2 (137481539): GABA(A) receptor-associated protein [K08341]
- ATG4C (137478843): cysteine protease ATG4 [K08342; EC 3.4.22.-]
- ATG4B (137480193): cysteine protease ATG4 [K08342; EC 3.4.22.-]
- ATG4A (137482532): cysteine protease ATG4 [K08342; EC 3.4.22.-]
- ATG3 (137468865): ubiquitin-like-conjugating enzyme ATG3 [K08343]
- STX7 (137470803): syntaxin 7 [K08488]
- STX18 (137473021): syntaxin 18 [K08492]
- SNAP23 (137475749): synaptosomal-associated protein 23 [K08508]
- VAMP7 (137482647): vesicle-associated membrane protein 7 [K08515]
- SEC22B (137479038): vesicle transport protein SEC22 [K08517]
- SEC61B (137476176): protein transport protein SEC61 subunit beta [K09481]
- 137486413: ficolin [K10104]
- TLR2 (137472279): toll-like receptor 2 [K10159]
- DYNC1H1 (137475268): dynein cytoplasmic 1 heavy chain [K10413]
- DYNC1I2 (137477137): dynein cytoplasmic 1 intermediate chain [K10415]
- DYNC1I1 (137485871): dynein cytoplasmic 1 intermediate chain [K10415]
- DYNC2LI1 (137471483): dynein cytoplasmic 2 light intermediate chain [K10417]
- 137484840: dynein light chain 1, cytoplasmic-like [K10418]
- DYNLL2 (137485938): dynein light chain 2, cytoplasmic isoform X1 [K10418]
- DYNLT3 (137468255): dynein light chain Tctex-type 1/3 [K10420]
- DYNLT1 (137470903): dynein light chain Tctex-type 1/3 [K10420]
- DCTN2 (137486623): dynactin 2 [K10424]
- DCTN3 (137464983): dynactin 3 [K10425]
- DCTN4 (137483106): dynactin 4 [K10426]
- DCTN5 (137483894): dynactin 5 [K10427]
- DCTN6 (137473424): dynactin 6 [K10428]
- MAP1LC3B (137481445): microtubule-associated protein 1 light chain [K10435]
- MAP1LC3A (137483954): microtubule-associated protein 1 light chain [K10435]
- SEC61A2 (137473638): protein transport protein SEC61 subunit alpha [K10956]
- SEC61A1 (137480694): protein transport protein SEC61 subunit alpha [K10956]
- HGS (137485374): hepatocyte growth factor-regulated tyrosine kinase substrate [K12182]
- EEA1 (137474085): early endosome antigen 1 [K12478]
- NOS1 (137484926): nitric-oxide synthase, brain [K13240; EC 1.14.13.39]
- 137480244: vesicle-associated membrane protein 2 [K13504]
- STX12 (137462400): syntaxin 12/13 [K13813]
- RILP (137485729): Rab-interacting lysosomal protein [K13883]
- MARCO (137476871): macrophage receptor with collagenous structure [K13884]
- SCARB1 (137484503): scavenger receptor class B, member 1 [K13885]
- ACTR1A (137478227): centractin [K16575]
- ACTR10 (137475120): actin-related protein 10 [K16576]
- THBS1 (137475630): thrombospondin 1 [K16857]
- ATG16L1 (137480105): autophagy-related protein 16-1 [K17890]
- RUBCN (137479893): run domain Beclin-1 interacting and cysteine-rich containing protein [K19330]
- RABGEF1 (137485713): Rab5 GDP/GTP exchange factor [K20131]
- OSBPL1A (137474205): oxysterol-binding protein-related protein 1/2 [K20174]
- OSBPL2 (137484240): oxysterol-binding protein-related protein 1/2 [K20174]
- VPS11 (137462081): vacuolar protein sorting-associated protein 11 [K20179]
- VPS16 (137473270): vacuolar protein sorting-associated protein 16 [K20180]
- VPS18 (137475800): vacuolar protein sorting-associated protein 18 [K20181]
- VPS33A (137484568): vacuolar protein sorting-associated protein 33A [K20182]
- VPS39 (137475758): Vam6/Vps39-like protein vacuolar protein sorting-associated protein 39 [K20183]
- VPS41 (137480512): vacuolar protein sorting-associated protein 41 [K20184]
- MON1B (137466632): vacuolar fusion protein MON1 [K20195]
- MON1A (137480515): vacuolar fusion protein MON1 [K20195]
- UVRAG (137468763): UV radiation resistance-associated gene protein [K21249]
- CYBB (137468256): NADPH oxidase 2 [K21421; EC 1.-.-.-]
- HVCN1 (137484577): voltage-gated hydrogen channel 1 [K22644]
- DNM2 (137467345): dynamin 2 [K23484; EC 3.6.5.5]
- 137484136: bactericidal permeability-increasing protein-like [K25374]
- CCZ1 (137483682): vacuolar fusion protein CCZ1, animal type [K27045]
- GAPVD1 (137486018): GTPase-activating protein and VPS9 domain-containing protein 1 [K27566]
